A KEGG organism pathway
Organism: Flavobacterium album (Prokaryotes > Bacteria > Bacteroidota > Flavobacterium)
Derived from the reference map by orthology, which does not show that the pathway is active here.

## Genes
* HYN59_12365: Ku protein [K10979]
* ligD (HYN59_12360): DNA ligase D [K01971; EC 6.5.1.1]
* ligD (HYN59_16420): DNA ligase D [K01971; EC 6.5.1.1]

The pathway described above: Non-homologous end-joining - Flavobacterium album
KEGG pathway falb03450
Class: Genetic Information Processing > Replication and repair

Nonhomologous end joining (NHEJ) eliminates DNA double-strand breaks (DSBs) by direct ligation. NHEJ involves binding of the KU heterodimer to double-stranded DNA ends, recruitment of DNA-PKcs (MRX complex in yeast), processing of ends, and recruitment of the DNA ligase IV (LIG4)-XRCC4 complex, which brings about ligation. A recent study shows that bacteria accomplish NHEJ using just two proteins (Ku and DNA ligase), whereas eukaryotes require many factors. NHEJ repairs DSBs at all stages of the cell cycle, bringing about the ligation of two DNA DSBs without the need for sequence homology, and so is error-prone.
